A KEGG organism pathway
Organism: Staphylococcus delphini (Prokaryotes > Bacteria > Bacilli > Staphylococcus)
Projected from a reference pathway through KEGG orthologs, so not all of it need apply to this organism.

Reaction sequence 1
Step 1: D-Ribulose 5-phosphate + Formaldehyde <=> D-arabino-Hex-3-ulose 6-phosphate (R05338, EC 4.1.2.43). Catalysed by 3-hexulose-6-phosphate synthase: hxlA (NCTC12225_02420).
Step 2: D-arabino-Hex-3-ulose 6-phosphate <=> D-Fructose 6-phosphate (R05339, EC 5.3.1.27). Catalysed by 6-phospho-3-hexuloisomerase: hxlB (NCTC12225_02419).
Step 3: D-Fructose 6-phosphate => D-Fructose 1,6-bisphosphate. ATP + D-Fructose 6-phosphate <=> ADP + D-Fructose 1,6-bisphosphate (R00756, EC 2.7.1.11). Catalysed by 6-phosphofructokinase 1: pfkA (NCTC12225_01314).
Step 4: D-Fructose 1,6-bisphosphate <=> D-Glyceraldehyde 3-phosphate. D-Fructose 1,6-bisphosphate <=> Glycerone phosphate + D-Glyceraldehyde 3-phosphate (R01068, EC 4.1.2.13). Catalysed by fructose-bisphosphate aldolase, class I: fda (NCTC12225_00248); fructose-bisphosphate aldolase, class II: fba (NCTC12225_00770).

Further reactions
Glycine => L-Serine. 5,10-Methylenetetrahydrofolate + Glycine + H2O <=> Tetrahydrofolate + L-Serine (R00945, EC 2.1.2.1). Catalysed by glycine hydroxymethyltransferase: glyA (NCTC12225_00782).
2-Phospho-D-glycerate <=> Phosphoenolpyruvate. 2-Phospho-D-glycerate <=> Phosphoenolpyruvate + H2O (R00658, EC 4.2.1.11). Catalysed by enolase 1/2/3: eno (NCTC12225_02185).
Oxaloacetate => (S)-Malate. (S)-Malate + NAD+ <=> Oxaloacetate + NADH + H+ (R00342, EC 1.1.1.37). Catalysed by malate dehydrogenase: mdh (NCTC12225_02273).
Acetate <=> Acetyl phosphate. ATP + Acetate <=> ADP + Acetyl phosphate (R00315, EC 2.7.2.1). Catalysed by acetate kinase: ackA (NCTC12225_01301).
Acetyl phosphate <=> Acetyl-CoA. Acetyl-CoA + Orthophosphate <=> CoA + Acetyl phosphate (R00230, EC 2.3.1.8). Catalysed by phosphate acetyltransferase: pta_2 (NCTC12225_02394).
Acetate <=> Acetyl-CoA. ATP + Acetate + CoA <=> AMP + Diphosphate + Acetyl-CoA (R00235, EC 6.2.1.1). Catalysed by acetyl-CoA synthetase: acsA (NCTC12225_01266).
(2R)-3-Sulfolactate => 3-Sulfopyruvate. (2R)-3-Sulfolactate + NAD+ <=> 3-Sulfopyruvate + NADH + H+ (R07136, EC 1.1.1.37). Catalysed by malate dehydrogenase: mdh.
D-Fructose 1,6-bisphosphate => D-Fructose 6-phosphate. D-Fructose 1,6-bisphosphate + H2O <=> D-Fructose 6-phosphate + Orthophosphate (R00762, EC 3.1.3.11). Catalysed by fructose-1,6-bisphosphatase III: fbp (NCTC12225_00426).
3-Phospho-D-glycerate => 3-Phosphonooxypyruvate. 3-Phospho-D-glycerate + NAD+ <=> 3-Phosphonooxypyruvate + NADH + H+ (R01513, EC 1.1.1.95). Catalysed by D-3-phosphoglycerate dehydrogenase / 2-oxoglutarate reductase: serA (NCTC12225_01274).
L-Serine => 5,10-Methylenetetrahydromethanopterin. L-Serine + 5,6,7,8-Tetrahydromethanopterin <=> 5,10-Methylenetetrahydromethanopterin + Glycine + H2O (R09099, EC 2.1.2.1). Catalysed by glycine hydroxymethyltransferase: glyA.
2-Phospho-D-glycerate <=> 3-Phospho-D-glycerate (R01518, EC 5.4.2.11, 5.4.2.12). Catalysed by 2,3-bisphosphoglycerate-dependent phosphoglycerate mutase: gpmA (NCTC12225_02415), NCTC12225_01196; 2,3-bisphosphoglycerate-independent phosphoglycerate mutase: gpmI (NCTC12225_02186).
Formate => CO2. Formate + NAD+ <=> H+ + CO2 + NADH (R00519, EC 1.17.1.9). Catalysed by formate dehydrogenase major subunit: fdhA (NCTC12225_00587).

The pathway described above: Methane metabolism - Staphylococcus delphini
KEGG pathway sdp00680
Class: Metabolism > Energy metabolism

Modules complete in this genome
Formaldehyde assimilation, ribulose monophosphate pathway (M00345)
